# Carbapenem biosynthesis - Brevibacillus gelatini
KEGG pathway bgel00332
Organism: Brevibacillus gelatini (Prokaryotes > Bacteria > Bacilli > Brevibacillus)
The steps and any description are KEGG's general ones. This genome's genes are matched to them by orthology.
Only part of this genome's gene assignments is listed here.
Class: Metabolism > Biosynthesis of other secondary metabolites

Reactions:
L-Glutamate => L-Glutamyl 5-phosphate. ATP + L-Glutamate <=> ADP + L-Glutamyl 5-phosphate (R00239, EC 2.7.2.11). Catalysed by glutamate 5-kinase: proB (AAFJ72_18035).
